L-tryptophan biosynthesis in Streptomyces formicae

Class: Amino-acid biosynthesis. Proteins placed by automatic annotation (unreviewed entries).

Sub-pathway: L-tryptophan from chorismate
Step 1 of 5: anthranilate synthase (EC 4.1.3.27). Genes: trpE (KY5_2019c, A0A291Q6D3)
  chorismate + L-glutamine = anthranilate + pyruvate + L-glutamate + H(+) [RHEA:21732]
Step 2 of 5: anthranilate phosphoribosyltransferase (EC 2.4.2.18). Genes: trpD (KY5_0665c, A0A291Q2D3), trpD (KY5_2132c, A0A291Q5S6)
  N-(5-phospho-beta-D-ribosyl)anthranilate + diphosphate = 5-phospho-alpha-D-ribose 1-diphosphate + anthranilate [RHEA:11768]
Step 3 of 5: phosphoribosylanthranilate isomerase (EC 5.3.1.24); 1-(5-phosphoribosyl)-5-[(5-phosphoribosylamino)methylideneamino]imidazole-4-carboxamide isomerase (EC 5.3.1.16). Genes: priA (KY5_2027c, A0A291Q6C7)
  N-(5-phospho-beta-D-ribosyl)anthranilate = 1-(2-carboxyphenylamino)-1-deoxy-D-ribulose 5-phosphate [RHEA:21540]
  1-(5-phospho-beta-D-ribosyl)-5-[(5-phospho-beta-D-ribosylamino)methylideneamino]imidazole-4-carboxamide = 5-[(5-phospho-1-deoxy-D-ribulos-1-ylimino)methylamino]-1-(5-phospho-beta-D-ribosyl)imidazole-4-carboxamide [RHEA:15469]
Step 4 of 5: indole-3-glycerol-phosphate synthase (EC 4.1.1.48). Genes: trpC (KY5_2015c, A0A291Q6C1)
  1-(2-carboxyphenylamino)-1-deoxy-D-ribulose 5-phosphate + H(+) = (1S,2R)-1-C-(indol-3-yl)glycerol 3-phosphate + CO2 + H2O [RHEA:23476]
Step 5 of 5: tryptophan synthase (EC 4.2.1.20). Genes: trpA (KY5_2012c, A0A291Q5F0), trpB (KY5_2013c, A0A291Q5L2)
  (1S,2R)-1-C-(indol-3-yl)glycerol 3-phosphate + L-serine = D-glyceraldehyde 3-phosphate + L-tryptophan + H2O [RHEA:10532]
